L-methionine biosynthesis via de novo pathway in Kwoniella heveanensis BCC8398

Class: Amino-acid biosynthesis. Proteins placed by automatic annotation (unreviewed entries).

Sub-pathway: L-homoserine from L-aspartate
Step 2 of 3: aspartate-semialdehyde dehydrogenase (EC 1.2.1.11). Genes: I316_01372 (A0A1B9H0G8)
  L-aspartate 4-semialdehyde + phosphate + NADP(+) = 4-phospho-L-aspartate + NADPH + H(+) [RHEA:24284]
Step 3 of 3: homoserine dehydrogenase (EC 1.1.1.3). Genes: I316_07961 (A0A1B9GH82)
  L-homoserine + NADP(+) = L-aspartate 4-semialdehyde + NADPH + H(+) [RHEA:15761]

Not placed at a step:
Other members. Genes: I316_01940 (A0A1B9GYE9)
